NAD metabolism in Staphylococcus equorum subsp equorum Mu2
Subsystem of AGORA2 Staphylococcus equorum subsp equorum Mu2, a genome-scale metabolic model of Staphylococcus equorum subsp equorum Mu2, version 2.01. It holds 11 reactions and 8 genes.

- ATP + NAD+ → ADP + H+ + NADP+ in the cytosol. NAD Kinase (EC 2.7.1.23), encoded by g.24945.CDS.1054. Rhea 18632; KEGG R00104; MetaNetX MNXR101882.
- dTTP + NAD+ → dTDP + H+ + NADP+ in the cytosol. NAD kinase (dTTP) (EC 2.7.1.23), encoded by g.24945.CDS.1054. MetaNetX MNXR94325.
- ATP + H+ + NMN → NAD+ + Diphosphate in the cytosol. nicotinamide-nucleotide adenylyltransferase (EC 2.7.7.1, 2.7.7.18), encoded by g.24945.CDS.2077. Rhea 21363; KEGG R00137; MetaNetX MNXR95841.
- ADP + H+ + NMN → ATP + N-Ribosylnicotinamide in the cytosol. NMN phosphatase (EC 3.1.3.2), encoded by g.24945.CDS.2110. MetaNetX MNXR4644.
- phosphate + N-Ribosylnicotinamide ⇌ H+ + Nicotinamide + alpha-D-Ribose 1-phosphate in the cytosol. Purine-Nucleoside Phosphorylase (EC 2.4.2.-, 2.4.2.1), encoded by g.24945.CDS.64. KEGG R02294; MetaNetX MNXR103048.
- H2O + Nicotinamide → Nicotinate + Ammonium in the cytosol. nicotinamidase (EC 3.5.1.19), encoded by g.24945.CDS.676. MetaNetX MNXR83458.
- H+ + Nicotinate + 5-Phospho-alpha-D-ribose 1-diphosphate → Nicotinate D-ribonucleotide + Diphosphate in the cytosol. NAPRTase (EC 2.4.2.11), encoded by g.24945.CDS.821. MetaNetX MNXR101910.
- ATP + H+ + Nicotinate D-ribonucleotide → Deamino-NAD+ + Diphosphate in the cytosol. Nicotinate-Nucleotide Adenylyltransferase (EC 2.7.7.1, 2.7.7.18), encoded by 1159488.5.2508_4.peg. Rhea 22863; KEGG R03005; MetaNetX MNXR101978.
- ATP + Deamino-NAD+ + Ammonium → AMP + H+ + NAD+ + Diphosphate in the cytosol. NAD synthase (nh3) (EC 6.3.1.5, 6.3.5.1), encoded by 1159488.5.107.peg. Rhea 21191; KEGG R00189; MetaNetX MNXR101897.
- 5,6-Dimethylbenzimidazole + Nicotinate D-ribonucleotide → N1-(5-Phospho-alpha-D-ribosyl)-5,6-dimethylbenzimidazole + H+ + Nicotinate in the cytosol. Nicotinate-nucleotide dimethylbenzimidazole phosphoribosyltransferase (EC 2.4.2.21), no gene assigned. MetaNetX MNXR3837.
- H+ + Nicotinate + alpha-D-Ribose 1-phosphate ⇌ Nicotinate D-ribonucleoside + phosphate in the cytosol. nucleotide phosphatase (EC 2.4.2.1), encoded by g.24945.CDS.64. MetaNetX MNXR3856.

Genes: g.24945.CDS.1054, 1159488.5.107.peg, g.24945.CDS.821, g.24945.CDS.2077, g.24945.CDS.2110, g.24945.CDS.676, 1159488.5.2508_4.peg, g.24945.CDS.64